L-tryptophan degradation via pyruvate pathway in Pseudovibrio exalbescens

Class: Amino-acid degradation. Proteins placed by automatic annotation (unreviewed entries).

Sub-pathway: indole and pyruvate from L-tryptophan
Step 1 of 1: tryptophanase (EC 4.1.99.1). Genes: tnaA (A3843_12040, A0A1U7JGI2)
  L-tryptophan + H2O = indole + pyruvate + NH4(+) [RHEA:19553]
